RNA polymerase in Thiohalocapsa PB-PSB1

Genome GCA_016745215.1 (Gammaproteobacteria); 7 of 16 orthologous groups present.

- RpoA, DNA-directed RNA polymerase, alpha subunit/40 kD subunit (COG0202): N838_21750 (QQO55577.1, 337 aa)
- RpoB, DNA-directed RNA polymerase, beta subunit/140 kD subunit (COG0085): N838_21910 (QQO55606.1, 1383 aa)
- RpoC, DNA-directed RNA polymerase, beta' subunit/160 kD subunit (COG0086): N838_21905 (QQO55605.1, 1407 aa)
- RpoD, DNA-directed RNA polymerase, sigma subunit (sigma70/sigma32) (COG0568): N838_01630 (QQO52275.1, 607 aa), N838_16425 (QQO57921.1, 325 aa), N838_22480 (QQO55703.1, 286 aa)
- RpoE, DNA-directed RNA polymerase specialized sigma subunit, sigma24 family (COG1595): N838_18515 (QQO55045.1, 192 aa), N838_19640 (QQO55231.1, 191 aa), N838_27225 (QQO56507.1, 164 aa)
- RpoN, DNA-directed RNA polymerase specialized sigma subunit, sigma54 homolog (COG1508): N838_26165 (QQO56328.1, 482 aa)
- RpoZ, DNA-directed RNA polymerase, subunit K/omega (COG1758): N838_04970 (QQO52818.1, 102 aa)
Not found in this genome: RpoE (COG3343), RpoEps (COG5503), RpoF (COG1460), FliA (COG1191), RPB5 (COG2012), RPB7 (COG1095), RPB9 (COG1594), RPB11 (COG1761), RPC10 (COG1996)
